EMBL GEMs Pelobacter carbinolicus DSM 2380: Histidine metabolism
Organism: Pelobacter carbinolicus DSM 2380
10 reactions and 11 genes.
The model file names no subsystems; reactions are grouped by the subsystem or pathway that their identifiers have in BiGG, VMH, KEGG or MetaCyc, so a group may be only a fragment of its pathway.

1. Phosphoribosylpyrophosphate synthetase (PRPPS), EC 2.7.6.1
   ATP + Alpha-D-Ribose 5-phosphate <-> AMP + H+ + 5-Phospho-alpha-D-ribose 1-diphosphate  (cytosol)
   Genes: WP_011341755.1

2. ATP phosphoribosyltransferase (ATPPRT), EC 2.4.2.17
   ATP + 5-Phospho-alpha-D-ribose 1-diphosphate -> Diphosphate + 1-(5-Phosphoribosyl)-ATP  (cytosol)
   Genes: WP_011342468.1

3. Phosphoribosyl-ATP pyrophosphatase (PRATPP), EC 3.6.1.31
   H2O + 1-(5-Phosphoribosyl)-ATP -> H+ + Diphosphate + 1-(5-Phosphoribosyl)-AMP  (cytosol)
   Genes: WP_011341775.1 or WP_011342462.1

4. Phosphoribosyl-AMP cyclohydrolase (PRAMPC), EC 3.5.4.19
   H2O + 1-(5-Phosphoribosyl)-AMP -> 1-(5-Phosphoribosyl)-5-[(5-phosphoribosylamino)methylideneamino]imidazole-4-carboxamide  (cytosol)
   Genes: WP_011341775.1

5. 1-(5-phosphoribosyl)-5-[(5-phosphoribosylamino)methylideneamino)imidazole-4-carboxamide isomerase (PRMICI), EC 5.3.1.16
   1-(5-Phosphoribosyl)-5-[(5-phosphoribosylamino)methylideneamino]imidazole-4-carboxamide <-> 5-[(5-phospho-1-deoxyribulos-1-ylamino)methylideneamino]-1-(5-phosphoribosyl)imidazole-4-carboxamide  (cytosol)
   Genes: WP_011342464.1

6. Imidazole-glycerol-3-phosphate synthase (IG3PS), EC 4.1.3.-
   L-Glutamine + 5-[(5-phospho-1-deoxyribulos-1-ylamino)methylideneamino]-1-(5-phosphoribosyl)imidazole-4-carboxamide -> 5-Amino-1-(5-Phospho-D-ribosyl)imidazole-4-carboxamide + D-erythro-1-(Imidazol-4-yl)glycerol 3-phosphate + L-Glutamate + H+  (cytosol)
   Genes: WP_011342463.1 and WP_011342465.1

7. Imidazoleglycerol-phosphate dehydratase (IGPDH), EC 4.2.1.19
   D-erythro-1-(Imidazol-4-yl)glycerol 3-phosphate -> H2O + 3-(Imidazol-4-yl)-2-oxopropyl phosphate  (cytosol)
   Genes: WP_011342466.1

8. Histidinol-phosphate transaminase (HSTPT), EC 2.6.1.9
   L-Glutamate + 3-(Imidazol-4-yl)-2-oxopropyl phosphate -> 2-Oxoglutarate + L-Histidinol phosphate  (cytosol)
   Genes: WP_011339993.1

9. Histidinol-phosphatase (HISTP), EC 3.1.3.15
   H2O + L-Histidinol phosphate -> L-Histidinol + Phosphate  (cytosol)
   Genes: WP_011342203.1

10. Histidinol dehydrogenase (HISTD), EC 1.1.1.23
   H2O + L-Histidinol + 2 NAD+ -> 3 H+ + L-Histidine + 2 NADH  (cytosol)
   Genes: WP_041531947.1

Genes: WP_011342468.1, WP_041531947.1, WP_011342203.1, WP_011339993.1, WP_011342463.1, WP_011342465.1, WP_011342466.1, WP_011341775.1, WP_011342462.1, WP_011342464.1, WP_011341755.1